Pathway: Integrated stress response (ISR) signaling pathway - Phalacrocorax aristotelis (European shag)
KEGG pathway parx04156
Organism: Phalacrocorax aristotelis (European shag) (Eukaryotes > Animals > Birds > other Neoaves)
Projected from a reference pathway through KEGG orthologs, so not all of it need apply to this organism.
Only part of this genome's gene assignments is listed here.
Class: Cellular Processes > Cell growth and death

Genes
EIF2S1 (142061754): translation initiation factor 2 subunit 1 [K03237]
EIF2S2 (142063959): translation initiation factor 2 subunit 2 [K03238]
EIF2B5 (142059876): translation initiation factor eIF-2B subunit epsilon [K03240]
EIF2B3 (142059230): translation initiation factor eIF-2B subunit gamma [K03241]
EIF2B4 (142054153): translation initiation factor eIF-2B subunit delta [K03680]
EIF2B2 (142061893): translation initiation factor eIF-2B subunit beta [K03754]
HSPA9 (142061331): molecular chaperone DnaK [K04043]
HSPD1 (142057577): chaperonin GroEL [K04077; EC 5.6.1.7]
ATF4 (142049708): cyclic AMP-dependent transcription factor ATF-4 [K04374]
DDIT3 (142048573): DNA damage-inducible transcript 3 [K04452]
PPP1CB (142055313): serine/threonine-protein phosphatase PP1 catalytic subunit [K06269; EC 3.1.3.16]
PPP1CA (142058066): serine/threonine-protein phosphatase PP1 catalytic subunit [K06269; EC 3.1.3.16]
PPP1CC (142064712): serine/threonine-protein phosphatase PP1 catalytic subunit [K06269; EC 3.1.3.16]
MTOR (142066442): serine/threonine-protein kinase mTOR [K07203; EC 2.7.11.1]
CHAC2 (142054903): glutathione-specific gamma-glutamylcyclotransferase [K07232; EC 4.3.2.7]
CHAC1 (142062713): glutathione-specific gamma-glutamylcyclotransferase [K07232; EC 4.3.2.7]
MLST8 (142062357): target of rapamycin complex subunit LST8 [K08266]
DDIT4 (142064425): DNA-damage-inducible transcript 4 [K08270]
GABARAPL2 (142060792): GABA(A) receptor-associated protein [K08341]
GABARAPL1 (142065123): GABA(A) receptor-associated protein [K08341]
EIF2AK3 (142056767): eukaryotic translation initiation factor 2-alpha kinase 3 [K08860; EC 2.7.11.1]
HSPA5 (142065811): endoplasmic reticulum chaperone BiP [K09490; EC 5.6.1.10]
142049573: phorbol-12-myristate-13-acetate-induced protein 1-like [K10131]
TELO2 (142062809): telomere length regulation protein [K11137]
EIF2AK1 (142062534): eukaryotic translation initiation factor 2-alpha kinase 1 [K16194; EC 2.7.11.1]
EIF2AK2 (142055388): eukaryotic translation initiation factor 2-alpha kinase 2 [K16195; EC 2.7.11.1]
EIF2AK4 (142061766): eIF-2-alpha kinase GCN2 isoform X1 [K16196; EC 2.7.11.1]
PPP1R15B (142066995): protein phosphatase 1 regulatory subunit 15B [K17558]
GRB10 (142053160): growth factor receptor-bound protein 10 [K20064]
DEPTOR (142053681): DEP domain-containing mTOR-interacting protein [K20402]
142064101: DEP domain-containing mTOR-interacting protein [K20402]
TTI1 (142063966): TELO2-interacting protein 1 [K20403]
CHCHD2 (142066198): coiled-coil-helix-coiled-coil-helix domain-containing protein 2 [K22758]
CHCHD10 (142064790): coiled-coil-helix-coiled-coil-helix domain-containing protein 10 [K22759]
OMA1 (142059110): metalloendopeptidase OMA1, mitochondrial [K23010; EC 3.4.24.-]
